Solute transport > carrier-mediated transport > APC superfamily > AAAP family > amino acid transporter (LHT)
Oropetium thomaeum, MapMan bin assignment (PLAZA 5.0)

Identifier: 24.2.3.4.2
Parent bin: Solute transport > carrier-mediated transport > APC superfamily > AAAP family

Genes assigned to this bin (7):
Ot_Chr10_g25547 Ot_Chr2_gn32810 Ot_Chr5_gn36400 Ot_Chr6_g01379 Ot_Chr6_g22693 Ot_Chr9_gn39620 Ot_Chr9_gn39625
